Lipid IV(A) biosynthesis in Microthlaspi erraticum

Class: Glycolipid biosynthesis. Proteins placed by automatic annotation (unreviewed entries).

Sub-pathway: lipid IV(A) from (3R)-3-hydroxytetradecanoyl-[acyl-carrier-protein] and UDP-N-acetyl-alpha-D-glucosamine
Step 2 of 6: UDP-3-O-acyl-N-acetylglucosamine deacetylase (EC 3.5.1.108). Genes: MERR_LOCUS20662 (A0A6D2IW53)
  a UDP-3-O-[(3R)-3-hydroxyacyl]-N-acetyl-alpha-D-glucosamine + H2O = a UDP-3-O-[(3R)-3-hydroxyacyl]-alpha-D-glucosamine + acetate [RHEA:67816]

Not placed at a step:
Other members. Genes: MERR_LOCUS19645 (A0A6D2IXN9), MERR_LOCUS47193 (A0A6D2L614)
